γ-glutamyl cycle

Organism: Zea mays NC358
Source: MaizeGDB_E2P2_NC358 E2P2 pathway table (computationally predicted pathway/genome database)

Reactions in order:
1. L-cysteinylglycine + H2O => L-cysteine + glycine (EC 3.4.13.18; RXN-6622)
   no enzyme is linked to this step in the database
   follows step 5
2. 5-oxo-L-proline + 2 H2O + ATP => H+ + L-glutamate + phosphate + ADP (EC 3.5.2.9; 5-OXOPROLINASE-ATP-HYDROLYSING-RXN)
   enzyme: 5-oxoprolinase (ATP-hydrolyzing), encoded by Zm00037ab021290
   follows step 6
[glutathione biosynthesis]
3. L-glutamate + L-cysteine + ATP => γ-L-glutamyl-L-cysteine + ADP + phosphate + H+ (EC 6.3.2.2; GLUTCYSLIG-RXN)
   enzyme: glutamate--cysteine ligase, encoded by Zm00037ab207340, Zm00037ab238600, Zm00037ab269320, Zm00037ab359230
4. glycine + γ-L-glutamyl-L-cysteine + ATP => glutathione + ADP + phosphate + H+ (EC 6.3.2.3; GLUTATHIONE-SYN-RXN)
   enzyme: glutathione synthase, encoded by Zm00037ab115350, Zm00037ab115360, Zm00037ab115410, Zm00037ab115450, Zm00037ab115470, Zm00037ab115480, Zm00037ab115510, Zm00037ab115520, Zm00037ab115560, Zm00037ab126890, Zm00037ab138330, Zm00037ab261410, Zm00037ab398910
5. glutathione + a proteinogenic amino acid => an α-(γ-L-glutamyl)-L-amino acid + L-cysteinylglycine (EC 2.3.2.2; RXN-6601)
   enzyme: gamma-glutamyltransferase, encoded by Zm00037ab081270, Zm00037ab118220, Zm00037ab302840, Zm00037ab340100
6. an α-(γ-L-glutamyl)-L-amino acid => an L-amino acid + 5-oxo-L-proline (EC 4.3.2.9; GAMMA-GLUTAMYLCYCLOTRANSFERASE-RXN)
   enzyme: gamma-glutamylcyclotransferase, encoded by Zm00037ab038810, Zm00037ab065060, Zm00037ab130530, Zm00037ab166530, Zm00037ab175930, Zm00037ab204150, Zm00037ab206020, Zm00037ab206030, Zm00037ab207560, Zm00037ab212620, Zm00037ab243940, Zm00037ab318850, Zm00037ab354340, Zm00037ab428250

Genes (36): Zm00037ab021290, Zm00037ab207340, Zm00037ab238600, Zm00037ab269320, Zm00037ab359230, Zm00037ab115350, Zm00037ab115360, Zm00037ab115410, Zm00037ab115450, Zm00037ab115470, Zm00037ab115480, Zm00037ab115510, Zm00037ab115520, Zm00037ab115560, Zm00037ab126890, Zm00037ab138330, Zm00037ab261410, Zm00037ab398910, Zm00037ab081270, Zm00037ab118220, Zm00037ab302840, Zm00037ab340100, Zm00037ab038810, Zm00037ab065060, Zm00037ab130530, Zm00037ab166530, Zm00037ab175930, Zm00037ab204150, Zm00037ab206020, Zm00037ab206030, Zm00037ab207560, Zm00037ab212620, Zm00037ab243940, Zm00037ab318850, Zm00037ab354340, Zm00037ab428250

Identifier: PWY-4041
Synonyms: glutathione metabolism
Pathway class: Reductant Biosynthesis
Sub-pathways: glutathione biosynthesis
Evidence in the reference record: computational

Summary (from the reference record of this pathway):
General background: The γ-glutamyl cycle has long been regarded as a glutathione-dependent amino acid transport system across membranes into cells such as L-cysteine, L-methionine, and L-glutamine [PMID 5274454]. Others have considered the cycle as a producer of extracellular signals, i.e. gamma-glutamyl amino acids, that are converted, for example to 5-oxoproline, which activates uptake and/or metabolism of amino acids [PMID 2575355]. In either case it has been demonstrated that the γ-glutamyl cycle links the intracellular glutathione biosynthesis and the consumption of glutathione, which represents the major thiol and reductant in eukaryotic organisms. About the pathway: The first step in the cycle comprises the formation of γ-glutamyl amino acids by cleaving the γ-peptide bond between glutamate and cysteine. The enzyme(s), i.e. γ-glutamyltransferase (GGT - syn. γ-glutamyl transpeptidase, EC 2.3.2.2) has been identified and partially characterized in Arabidopsis thaliana. It has been shown that the two identified genes encoding GGT are differentially expressed indicating variant functions in special tissues [PMID 17316175]. The following steps catalyzed by γ-glutamylcyclotransferase and 5-oxoprolinase producing 5-oxoproline and L-glutamate, respectively. Those enzymes have not yet been characterized in Arabidopsis, but have been shown to be present in plants [PMID 9601076] [PMID 7445678] [PMID 16660609] [PMID 11302195]. The final steps to close the cycle are carried out by glutamate-cysteine ligase and glutathione-synthase. The formation of the amide linkage between cycsteine and glutamate is catalyzed by the glutamate-cysteine ligase; the reaction has been regarded as rate-limiting step in the formation of glutathione and was characterized in Arabidopsis thaliana [PMID 1112810] [PMID 7937837]. Glutathione synthetase is a physiological dimer and catalyzes the ATP-dependent conversion of L-γ-glutamylcysteine to glutathione. The enzyme has been found and characterized in Arabidopsis confirming its molecular function by recombinant expressed protein and functional complementation of glutathione synthase deficient heterologous organisms [PMID 8612643] [PMID 8914526] [PMID 15302873].
